Glycerophospholipid metabolism in Allobaculum stercoricanis DSM 13633
Subsystem of AGORA2 Allobaculum stercoricanis DSM 13633, a genome-scale metabolic model of Allobaculum stercoricanis DSM 13633, version 2.01. It holds 127 reactions and 10 genes.

reaction | equation | compartment | EC | gene rule | PMID
AIHPDCOATA: 14-methyl-hexa-decanoyl-ACP[acyl-carrier-protein] transferase | 14-methyl-hexa-decanoyl-ACP + CoA <=> acyl carrier protein + fa12coa,Anteiso-C17:0 CoA Anteisoheptadecanoyl-CoA | cytosol | 2.3.1.180 | - | -
2MBCOATA: 2-methylbutanoyl-CoA[acyl-carrier-protein] transferase | 2-methylbutanoyl-CoA(4-) + acyl carrier protein <=> 2-methylbutanoyl-ACP,2-methylbutyryl-ACP + CoA | cytosol | 2.3.1.180 | - | -
IHPDCOATA: 15-methyl-hexa-decanoyl-ACP[acyl-carrier-protein] transferase | 15-methyl-hexa-decanoyl-ACP + CoA <=> acyl carrier protein + fa11coa, Iso-C17:0 CoA Isoheptadecanoyl-CoA | cytosol | 2.3.1.180 | - | -
IVCOATA: 3-methylbutanoyl-CoA[acyl-carrier-protein] transferase | acyl carrier protein + Isovaleryl-CoA <=> 3-methylbutanoyl-ACP,isovaleryl-ACP + CoA | cytosol | 2.3.1.180 | - | -
ACOAAGPATI17: isoheptadecanoyl-1-acylglycerol-3-phosphate O-acyltransferase | 1-isoheptadecanoyl-sn-glycerol 3-phosphate (15-methyl-hexadecanoyl, iso-C17) + fa11coa, Iso-C17:0 CoA Isoheptadecanoyl-CoA => CoA + 1,2-diisoheptadecanoyl-sn-glycerol 3-phosphate (15-methyl-hexadecanoyl, iso-C17) | cytosol | 2.3.1.51 | - | -
DASYNI17: isoheptadecanoyl-phosphatidate cytidylyltransferase | CTP + H+ + 1,2-diisoheptadecanoyl-sn-glycerol 3-phosphate (15-methyl-hexadecanoyl, iso-C17) => CDP-1,2-diisoheptadecanoylglycerol (15-methyl-hexadecanoyl, iso-C17) + Diphosphate | cytosol | 2.7.7.41 | ALLST_RS0105985 | -
PGSAI17: isoheptadecanoyl-CDPdiacylglycerolsn-glycerol-3-phosphate 3-phosphatidyltransferase | CDP-1,2-diisoheptadecanoylglycerol (15-methyl-hexadecanoyl, iso-C17) + Glycerol 3-phosphate => CMP + H+ + Phosphatidylglycerophosphate (15-methyl-hexadecanoyl, iso-C17) | cytosol | 2.7.8.5 | pgsA | -
PGPPI17: isoheptadecanoyl-Phosphatidylglycerophosphate phosphohydrolase | H2O + Phosphatidylglycerophosphate (15-methyl-hexadecanoyl, iso-C17) => Phosphatidylglycerol (15-methyl-hexadecanoyl, iso-C17) + phosphate | cytosol | 3.1.3.27 | - | -
CLPNSI17: isoheptadecanoyl-cardiolipin synthase | 2 Phosphatidylglycerol (15-methyl-hexadecanoyl, iso-C17) <=> cardiolipin (15-methyl-hexadecanoyl, iso-C17) + Glycerol | cytosol | 2.7.8.- | cls or cls | -
CLPNS140: myristoyl-cardiolipin synthase | 2 Phosphatidylglycerol (ditetradecanoyl, n-C14:0) <=> cardiolipin (tetratetradecanoyl, n-C14:0) + Glycerol | cytosol | 2.7.8.- | cls or cls | -
CLPNS160: palmitoyl-cardiolipin synthase | 2 Phosphatidylglycerol (dihexadecanoyl, n-C16:0) <=> cardiolipin (tetrahexadecanoyl, n-C16:0) + Glycerol | cytosol | 2.7.8.- | cls or cls | -
CLPNS180: stearoyl-cardiolipin synthase | 2 Phosphatidylglycerol (dioctadecanoyl, n-C18:0) <=> cardiolipin (tetraoctadecanoyl, n-C18:0) + Glycerol | cytosol | 2.7.8.- | cls or cls | -
CLPNSAI15: anteisopentadecanoyl-cardiolipin synthase | 2 Phosphatidylglycerol (12-methyl-tetradecanoyl, anteiso-C15) <=> cardiolipin (12-methyl-tetradecanoyl, anteiso-C15) + Glycerol | cytosol | 2.7.8.- | cls or cls | -
CLPNSAI17: anteisoheptadecanoyl-cardiolipin synthase | 2 Phosphatidylglycerol (14-methyl-hexadecanoyl, anteiso-C17) <=> cardiolipin (14-methyl-hexadecanoyl, anteiso-C17) + Glycerol | cytosol | 2.7.8.- | cls or cls | -
CLPNSI14: isotetradecanoyl-cardiolipin synthase | 2 Phosphatidylglycerol (12-methyltridecanoyl, iso-C14) <=> cardiolipin (12-methyl-tridecanoyl, iso-C14) + Glycerol | cytosol | 2.7.8.- | cls or cls | -
CLPNSI15: isopentadecanoyl-cardiolipin synthase | 2 Phosphatidylglycerol (13-methyltetradecanoyl, iso-C15) <=> cardiolipin (13-methyl-tetradecanoyl, iso-C15) + Glycerol | cytosol | 2.7.8.- | cls or cls | -
CLPNSI16: isohexadecanoyl-cardiolipin synthase | 2 Phosphatidylglycerol (14-methylpentadecanoyl, iso-C16) <=> cardiolipin (14-methyl-pentadecanoyl, iso-C16) + Glycerol | cytosol | 2.7.8.- | cls or cls | -
GLYK: Glycerol Kinase | ATP + Glycerol => ADP + Glycerol 3-phosphate + H+ | cytosol | 2.7.1.30 | glpK or ALLST_RS0108255 | -
G3PAT120: glycerol-3-phosphate acyltransferase (C12:0) | Dodecanoyl-ACP (n-C12:0ACP) + Glycerol 3-phosphate => 1-acyl-sn-glycerol 3-phosphate(2-) + acyl carrier protein | cytosol | 2.3.1.15 | plsY and unknown gene | -
LPLIPAL1A120: Lysophospholipase L1 (2-acylglycerophosphotidate, n-C12:0) | 1-acyl-sn-glycerol 3-phosphate(2-) + H2O => laurate + Glycerol 3-phosphate + H+ | cytosol | 3.1.1.5 | ALLST_RS0100445 | -
G3PAT140: glycerol-3-phosphate acyltransferase (C14:0) | Glycerol 3-phosphate + Myristoyl-ACP (n-C14:0ACP) => 1-tetradecanoyl-sn-glycerol 3-phosphate + acyl carrier protein | cytosol | 2.3.1.15 | plsY and unknown gene | -
LPLIPAL1A140: Lysophospholipase L1 (2-acylglycerophosphotidate, n-C14:0) | 1-tetradecanoyl-sn-glycerol 3-phosphate + H2O => Glycerol 3-phosphate + H+ + tetradecanoate (n-C14:0) | cytosol | 3.1.1.5 | ALLST_RS0100445 | -
G3PAT141: glycerol-3-phosphate acyltransferase (C14:1) | Glycerol 3-phosphate + cis-tetradec-7-enoyl-[acyl-carrier protein] (n-C14:1) => 1-tetradec-7-enoyl-sn-glycerol 3-phosphate + acyl carrier protein | cytosol | 2.3.1.15 | plsY and unknown gene | -
LPLIPAL1A141: Lysophospholipase L1 (2-acylglycerophosphotidate, n-C14:1) | 1-tetradec-7-enoyl-sn-glycerol 3-phosphate + H2O => Glycerol 3-phosphate + H+ + tetradecenoate (n-C14:1) | cytosol | 3.1.1.5 | ALLST_RS0100445 | -
G3PAT160: glycerol-3-phosphate acyltransferase (C16:0) | Glycerol 3-phosphate + Palmitoyl-ACP (n-C16:0ACP) => 1-hexadecanoyl-sn-glycerol 3-phosphate + acyl carrier protein | cytosol | 2.3.1.15 | unknown gene and plsY | -
LPLIPAL1A160: Lysophospholipase L1 (2-acylglycerophosphotidate, n-C16:0) | 1-hexadecanoyl-sn-glycerol 3-phosphate + H2O => Glycerol 3-phosphate + H+ + Hexadecanoate (n-C16:0) | cytosol | 3.1.1.5 | ALLST_RS0100445 | -
G3PAT161: glycerol-3-phosphate acyltransferase (C16:1) | Glycerol 3-phosphate + cis-hexadec-9-enoyl-[acyl-carrier protein] (n-C16:1) => 1-hexadec-9-enoyl-sn-glycerol 3-phosphate + acyl carrier protein | cytosol | 2.3.1.15 | unknown gene and plsY | -
LPLIPAL1A161: Lysophospholipase L1 (2-acylglycerophosphotidate, n-C16:1) | 1-hexadec-9-enoyl-sn-glycerol 3-phosphate + H2O => Glycerol 3-phosphate + H+ + Hexadecenoate (n-C16:1) | cytosol | 3.1.1.5 | ALLST_RS0100445 | -
G3PAT180: glycerol-3-phosphate acyltransferase (C18:0) | Glycerol 3-phosphate + Octadecanoyl-ACP (n-C18:0ACP) => 1-octadecanoyl-sn-glycerol 3-phosphate + acyl carrier protein | cytosol | 2.3.1.15 | plsY and unknown gene | -
AGPAT180: 1-octadecanoyl-sn-glycerol 3-phosphate O-acyltransferase (n-C18:0) | 1-octadecanoyl-sn-glycerol 3-phosphate + Octadecanoyl-ACP (n-C18:0ACP) => acyl carrier protein + 1,2-dioctadecanoyl-sn-glycerol 3-phosphate | cytosol | 2.3.1.51 | - | -
DASYN180: CDP-diacylglycerol synthetase (n-C18:0) | CTP + H+ + 1,2-dioctadecanoyl-sn-glycerol 3-phosphate => CDP-1,2-dioctadecanoylglycerol + Diphosphate | cytosol | 2.7.7.41 | ALLST_RS0105985 | -
PGSA180: Phosphatidylglycerol synthase (n-C18:0) | CDP-1,2-dioctadecanoylglycerol + Glycerol 3-phosphate => CMP + H+ + Phosphatidylglycerophosphate (dioctadecanoyl, n-C18:0) | cytosol | 2.7.8.5 | pgsA | -
PGPP180: phosphatidylglycerol phosphate phosphatase (n-C18:0) | H2O + Phosphatidylglycerophosphate (dioctadecanoyl, n-C18:0) => Phosphatidylglycerol (dioctadecanoyl, n-C18:0) + phosphate | cytosol | 3.1.3.27 | - | -
PSSA180: Phosphatidylserine syntase (n-C18:0) | CDP-1,2-dioctadecanoylglycerol + L-serine => CMP + H+ + phosphatidylserine (dioctadecanoyl, n-C18:0) | cytosol | 2.7.8.8 | - | -
PSD180: Phosphatidylserine decarboxylase (n-C18:0) | H+ + phosphatidylserine (dioctadecanoyl, n-C18:0) => CO2 + phosphatidylethanolamine (dioctadecanoyl, n-C18:0) | cytosol | 4.1.1.65 | - | -
LPLIPAL1A180: Lysophospholipase L1 (2-acylglycerophosphotidate, n-C18:0) | 1-octadecanoyl-sn-glycerol 3-phosphate + H2O => Glycerol 3-phosphate + H+ + octadecanoate (n-C18:0) | cytosol | 3.1.1.5 | ALLST_RS0100445 | -
G3PAT181: glycerol-3-phosphate acyltransferase (C18:1) | Glycerol 3-phosphate + cis-octadec-11-enoyl-[acyl-carrier protein] (n-C18:1) => 1-octadec-11-enoyl-sn-glycerol 3-phosphate + acyl carrier protein | cytosol | 2.3.1.15 | unknown gene and plsY | -
LPLIPAL1A181: Lysophospholipase L1 (2-acylglycerophosphotidate, n-C18:1) | 1-octadec-11-enoyl-sn-glycerol 3-phosphate + H2O => Glycerol 3-phosphate + H+ + octadecenoate (n-C18:1) | cytosol | 3.1.1.5 | ALLST_RS0100445 | -
G3PATAI15: anteisopentadecanoyl-glycerol-3-phosphate O-acyltransferase | fa4coa,Anteiso-C15:0 CoA Anteisopentadecanoyl-CoA + Glycerol 3-phosphate + H+ => 1-anteisopentadecanoyl-sn-glycerol 3-phosphate (12-methyl-tetradecanoyl, anteiso-C15) + CoA | cytosol | 2.3.1.15 | plsY and unknown gene | -
G3PATAI17: anteisoheptadecanoyl-glycerol-3-phosphate O-acyltransferase | fa12coa,Anteiso-C17:0 CoA Anteisoheptadecanoyl-CoA + Glycerol 3-phosphate => 1-anteisoheptadecanoyl-sn-glycerol 3-phosphate (14-methyl-hexadecanoyl, anteiso-C17) + CoA | cytosol | 2.3.1.15 | plsY and unknown gene | -
ACOAAGPATAI17: anteisoheptadecanoyl-1-acylglycerol-3-phosphate O-acyltransferase | 1-anteisoheptadecanoyl-sn-glycerol 3-phosphate (14-methyl-hexadecanoyl, anteiso-C17) + fa12coa,Anteiso-C17:0 CoA Anteisoheptadecanoyl-CoA => CoA + 1,2-dianteisoheptadecanoyl-sn-glycerol 3-phosphate (14-methyl-hexadecanoyl, anteiso-C17) | cytosol | 2.3.1.51 | - | -
DASYNAI17: anteisoheptadecanoyl-phosphatidate cytidylyltransferase | CTP + H+ + 1,2-dianteisoheptadecanoyl-sn-glycerol 3-phosphate (14-methyl-hexadecanoyl, anteiso-C17) => CDP-1,2-dianteisoheptadecanoylglycerol (14-methyl-hexadecanoyl, anteiso-C17) + Diphosphate | cytosol | 2.7.7.41 | ALLST_RS0105985 | -
PGSAAI17: anteisoheptadecanoyl-CDPdiacylglycerolsn-glycerol-3-phosphate 3-phosphatidyltransferase | CDP-1,2-dianteisoheptadecanoylglycerol (14-methyl-hexadecanoyl, anteiso-C17) + Glycerol 3-phosphate => CMP + H+ + Phosphatidylglycerophosphate (14-methyl-hexadecanoyl, anteiso-C17) | cytosol | 2.7.8.5 | pgsA | -
PGPPAI17: anteisoheptadecanoyl-Phosphatidylglycerophosphate phosphohydrolase | H2O + Phosphatidylglycerophosphate (14-methyl-hexadecanoyl, anteiso-C17) => Phosphatidylglycerol (14-methyl-hexadecanoyl, anteiso-C17) + phosphate | cytosol | 3.1.3.27 | - | -
PSSAAI17: anteisoheptadecanoyl-CDPdiacylglycerol-serine O-phosphatidyltransferase | CDP-1,2-dianteisoheptadecanoylglycerol (14-methyl-hexadecanoyl, anteiso-C17) + L-serine => CMP + H+ + Phosphatidylserine (14-methyl-hexadecanoyl, anteiso-C17) | cytosol | 2.7.8.8 | - | -
PSDAI17: anteisoheptadecanoyl-phosphatidylserine decarboxylase | H+ + Phosphatidylserine (14-methyl-hexadecanoyl, anteiso-C17) => CO2 + Phosphatidylethanolamine (14-methyl-hexadecanoyl, anteiso-C17) | cytosol | 4.1.1.65 | - | -
G3PATI14: isotetradecanoyl-glycerol-3-phosphate O-acyltransferase | Glycerol 3-phosphate + H+ + fa1coa,Iso-C14:0 CoA Isotetradecanoyl-CoA => 1-isotetradecanoyl-sn-glycerol 3-phosphate (12-methyl-tridecanoyl, iso-C14) + CoA | cytosol | 2.3.1.15 | unknown gene and plsY | -
G3PATI15: isopentadecanoyl-glycerol-3-phosphate O-acyltransferase | Glycerol 3-phosphate + H+ + fa3coa,Iso-C15:0 CoA Isopentadecanoyl-CoA => 1-isopentadecanoyl-sn-glycerol 3-phosphate (13-methyl-tetradecanoyl, iso-C15) + CoA | cytosol | 2.3.1.15 | unknown gene and plsY | -
G3PATI16: isohexadecanoyl-glycerol-3-phosphate O-acyltransferase | Glycerol 3-phosphate + H+ + fa6coa,Iso-C16:0 CoA Isohexadecanoyl-CoA => 1-isohexadecanoyl-sn-glycerol 3-phosphate (14-methyl-pentadecanoyl, iso-C16) + CoA | cytosol | 2.3.1.15 | unknown gene and plsY | -
G3PATI17: isoheptadecanoyl-glycerol-3-phosphate O-acyltransferase | Glycerol 3-phosphate + fa11coa, Iso-C17:0 CoA Isoheptadecanoyl-CoA => 1-isoheptadecanoyl-sn-glycerol 3-phosphate (15-methyl-hexadecanoyl, iso-C17) + CoA | cytosol | 2.3.1.15 | unknown gene and plsY | -
G3PCT: glycerol-3-phosphate cytidylyltransferase | CTP + Glycerol 3-phosphate + H+ => CDPglycerol + Diphosphate | cytosol | 2.7.7.39 | - | -
G3PD1: Glycerol-3-Phosphate Dehydrogenase (NAD) | Glycerol 3-phosphate + NAD+ <=> Dihydroxyacetone phosphate + H+ + NADH | cytosol | 1.1.1.94 | ALLST_RS0104430 | -
G3PD2: glycerol-3-phosphate dehydrogenase (NADP) | Glycerol 3-phosphate + NADP+ => Dihydroxyacetone phosphate + H+ + NADPH | cytosol | 1.1.1.94 | ALLST_RS0104430 | -
PGSA120: Phosphatidylglycerol synthase (n-C12:0) | CDP-1,2-didodecanoylglycerol + Glycerol 3-phosphate => CMP + H+ + Phosphatidylglycerophosphate (didodecanoyl, n-C12:0) | cytosol | 2.7.8.5 | pgsA | -
PGSA140: Phosphatidylglycerol synthase (n-C14:0) | CDP-1,2-ditetradecanoylglycerol + Glycerol 3-phosphate => CMP + H+ + Phosphatidylglycerophosphate (ditetradecanoyl, n-C14:0) | cytosol | 2.7.8.5 | pgsA | -
PGSA141: Phosphatidylglycerol synthase (n-C14:1) | CDP-1,2-ditetradec-7-enoylglycerol + Glycerol 3-phosphate => CMP + H+ + Phosphatidylglycerophosphate (ditetradec-7-enoyl, n-C14:1) | cytosol | 2.7.8.5 | pgsA | -
PGSA160: Phosphatidylglycerol synthase (n-C16:0) | CDP-1,2-dihexadecanoylglycerol + Glycerol 3-phosphate => CMP + H+ + Phosphatidylglycerophosphate (dihexadecanoyl, n-C16:0) | cytosol | 2.7.8.5 | pgsA | -
PGSA161: Phosphatidylglycerol synthase (n-C16:1) | CDP-1,2-dihexadec-9-enoylglycerol + Glycerol 3-phosphate => CMP + H+ + Phosphatidylglycerophosphate (dihexadec-9-enoyl, n-C16:1) | cytosol | 2.7.8.5 | pgsA | -
PGSA181: Phosphatidylglycerol synthase (n-C18:1) | CDP-1,2-dioctadec-11-enoylglycerol + Glycerol 3-phosphate => CMP + H+ + Phosphatidylglycerophosphate (dioctadec-11-enoyl, n-C18:1) | cytosol | 2.7.8.5 | pgsA | -
PGSAAI15: anteisopentadecanoyl-CDPdiacylglycerolsn-glycerol-3-phosphate 3-phosphatidyltransferase | CDP-1,2-dianteisopentadecanoylglycerol (12-methyl-tetradecanoyl, anteiso-C15) + Glycerol 3-phosphate => CMP + H+ + Phosphatidylglycerophosphate (12-methyl-tetradecanoyl, anteiso-C15) | cytosol | 2.7.8.5 | pgsA | -
PGSAI14: isotetradecanoyl-CDPdiacylglycerolsn-glycerol-3-phosphate 3-phosphatidyltransferase | CDP-1,2-diisotetradecanoylglycerol (12-methyl-tridecanoyl, iso-C14) + Glycerol 3-phosphate => CMP + H+ + Phosphatidylglycerophosphate (12-methyltridecanoyl, iso-C14) | cytosol | 2.7.8.5 | pgsA | -
PGSAI15: isopentadecanoyl-CDPdiacylglycerolsn-glycerol-3-phosphate 3-phosphatidyltransferase | CDP-1,2-diisopentadecanoylglycerol (13-methyl-tetradecanoyl, iso-C15) + Glycerol 3-phosphate => CMP + H+ + Phosphatidylglycerophosphate (13-methyltetradecanoyl, iso-C15) | cytosol | 2.7.8.5 | pgsA | -
PGSAI16: isohexadecanoyl-CDPdiacylglycerolsn-glycerol-3-phosphate 3-phosphatidyltransferase | CDP-1,2-diisohexadecanoylglycerol (14-methyl-pentadecanoyl, iso-C16) + Glycerol 3-phosphate => CMP + H+ + Phosphatidylglycerophosphate (14-methylpentadecanoyl, iso-C16) | cytosol | 2.7.8.5 | pgsA | -
PSSAI17: isoheptadecanoyl-CDPdiacylglycerol-serine O-phosphatidyltransferase | CDP-1,2-diisoheptadecanoylglycerol (15-methyl-hexadecanoyl, iso-C17) + L-serine => CMP + H+ + Phosphatidylserine (15-methyl-hexadecanoyl, iso-C17) | cytosol | 2.7.8.8 | - | -
PSDI17: isoheptadecanoyl-phosphatidylserine decarboxylase | H+ + Phosphatidylserine (15-methyl-hexadecanoyl, iso-C17) => CO2 + Phosphatidylethanolamine (15-methyl-hexadecanoyl, iso-C17) | cytosol | 4.1.1.65 | - | -
DAGK120: diacylglycerol kinase (n-C12:0) | 1,2-Diacyl-sn-glycerol (didodecanoyl, n-C12:0) + ATP => ADP + H+ + 1,2-didodecanoyl-sn-glycerol 3-phosphate | cytosol | 2.7.1.107 | ALLST_RS0103965 | -
DASYN120: CDP-diacylglycerol synthetase (n-C12:0) | CTP + H+ + 1,2-didodecanoyl-sn-glycerol 3-phosphate => CDP-1,2-didodecanoylglycerol + Diphosphate | cytosol | 2.7.7.41 | ALLST_RS0105985 | -
DAGK140: diacylglycerol kinase (n-C14:0) | 1,2-Diacyl-sn-glycerol (ditetradecanoyl, n-C14:0) + ATP => ADP + H+ + 1,2-ditetradecanoyl-sn-glycerol 3-phosphate | cytosol | 2.7.1.107 | ALLST_RS0103965 | -
DASYN140: CDP-diacylglycerol synthetase (n-C14:0) | CTP + H+ + 1,2-ditetradecanoyl-sn-glycerol 3-phosphate => CDP-1,2-ditetradecanoylglycerol + Diphosphate | cytosol | 2.7.7.41 | ALLST_RS0105985 | -
DAGK141: diacylglycerol kinase (n-C14:1) | 1,2-Diacyl-sn-glycerol (ditetradec-7-enoyl, n-C14:1) + ATP => ADP + H+ + 1,2-ditetradec-7-enoyl-sn-glycerol 3-phosphate | cytosol | 2.7.1.107 | ALLST_RS0103965 | -
DASYN141: CDP-diacylglycerol synthetase (n-C14:1) | CTP + H+ + 1,2-ditetradec-7-enoyl-sn-glycerol 3-phosphate => CDP-1,2-ditetradec-7-enoylglycerol + Diphosphate | cytosol | 2.7.7.41 | ALLST_RS0105985 | -
DAGK160: diacylglycerol kinase (n-C16:0) | 1,2-Diacyl-sn-glycerol (dihexadecanoyl, n-C16:0) + ATP => ADP + H+ + 1,2-dihexadecanoyl-sn-glycerol 3-phosphate | cytosol | 2.7.1.107 | ALLST_RS0103965 | -
DASYN160: CDP-diacylglycerol synthetase (n-C16:0) | CTP + H+ + 1,2-dihexadecanoyl-sn-glycerol 3-phosphate => CDP-1,2-dihexadecanoylglycerol + Diphosphate | cytosol | 2.7.7.41 | ALLST_RS0105985 | -
DAGK161: diacylglycerol kinase (n-C16:1) | 1,2-Diacyl-sn-glycerol (dihexadec-9-enoyl, n-C16:1) + ATP => ADP + H+ + 1,2-dihexadec-9-enoyl-sn-glycerol 3-phosphate | cytosol | 2.7.1.107 | ALLST_RS0103965 | -
DASYN161: CDP-diacylglycerol synthetase (n-C16:1) | CTP + H+ + 1,2-dihexadec-9-enoyl-sn-glycerol 3-phosphate => CDP-1,2-dihexadec-9-enoylglycerol + Diphosphate | cytosol | 2.7.7.41 | ALLST_RS0105985 | -
DAGK180: diacylglycerol kinase (n-C18:0) | 1,2-Diacyl-sn-glycerol (dioctadecanoyl, n-C18:0) + ATP => ADP + H+ + 1,2-dioctadecanoyl-sn-glycerol 3-phosphate | cytosol | 2.7.1.107 | ALLST_RS0103965 | -
DAGK181: diacylglycerol kinase (n-C18:1) | 1,2-Diacyl-sn-glycerol (dioctadec-11-enoyl, n-C18:1) + ATP => ADP + H+ + 1,2-dioctadec-11-enoyl-sn-glycerol 3-phosphate | cytosol | 2.7.1.107 | ALLST_RS0103965 | -
DASYN181: CDP-diacylglycerol synthetase (n-C18:1) | CTP + H+ + 1,2-dioctadec-11-enoyl-sn-glycerol 3-phosphate => CDP-1,2-dioctadec-11-enoylglycerol + Diphosphate | cytosol | 2.7.7.41 | ALLST_RS0105985 | -
GPDDA1: Glycerophosphodiester Phosphodiesterase (Glycerophosphocholine) | sn-Glycero-3-phosphocholine + H2O => Choline + Glycerol 3-phosphate + H+ | cytosol | 3.1.4.2, 3.1.4.46 | ALLST_RS0107045 | -
IAHDGK: anteisoheptadecanoyl-Diacylglycerol kinase | 1,2-Dianteisoheptadecanoyl-sn-glycerol + ATP => ADP + H+ + 1,2-dianteisoheptadecanoyl-sn-glycerol 3-phosphate (14-methyl-hexadecanoyl, anteiso-C17) | cytosol | 2.7.1.107 | ALLST_RS0103965 | -
IAPDGK: anteisopentadecanoyl-Diacylglycerol kinase | 1,2-Dianteisopentadecanoyl-sn-glycerol + ATP => ADP + H+ + 1,2-dianteisopentadecanoyl-sn-glycerol 3-phosphate (12-methyl-tetradecanoyl, anteiso-C15) | cytosol | 2.7.1.107 | ALLST_RS0103965 | -
DASYNAI15: anteisopentadecanoyl-phosphatidate cytidylyltransferase | CTP + H+ + 1,2-dianteisopentadecanoyl-sn-glycerol 3-phosphate (12-methyl-tetradecanoyl, anteiso-C15) => CDP-1,2-dianteisopentadecanoylglycerol (12-methyl-tetradecanoyl, anteiso-C15) + Diphosphate | cytosol | 2.7.7.41 | ALLST_RS0105985 | -
IHDGK: isoheptadecanoyl-Diacylglycerol kinase | 1,2-Diisoheptadecanoyl-sn-glycerol + ATP => ADP + H+ + 1,2-diisoheptadecanoyl-sn-glycerol 3-phosphate (15-methyl-hexadecanoyl, iso-C17) | cytosol | 2.7.1.107 | ALLST_RS0103965 | -
IHXDGK: isohexadecanoyl-Diacylglycerol kinase | 1,2-Diisohexadecanoyl-sn-glycerol + ATP => ADP + H+ + 1,2-diisohexadecanoyl-sn-glycerol 3-phosphate (14-methyl-pentadecanoyl, iso-C16) | cytosol | 2.7.1.107 | ALLST_RS0103965 | -
DASYNI16: isohexadecanoyl-phosphatidate cytidylyltransferase | CTP + H+ + 1,2-diisohexadecanoyl-sn-glycerol 3-phosphate (14-methyl-pentadecanoyl, iso-C16) => CDP-1,2-diisohexadecanoylglycerol (14-methyl-pentadecanoyl, iso-C16) + Diphosphate | cytosol | 2.7.7.41 | ALLST_RS0105985 | -
IPDGK: isopentadecanoyl-Diacylglycerol kinase | 1,2-Diisopentadecanoyl-sn-glycerol + ATP => ADP + H+ + 1,2-diisopentadecanoyl-sn-glycerol 3-phosphate (13-methyl-tetradecanoyl, iso-C15) | cytosol | 2.7.1.107 | ALLST_RS0103965 | -
DASYNI15: isopentadecanoyl-phosphatidate cytidylyltransferase | CTP + H+ + 1,2-diisopentadecanoyl-sn-glycerol 3-phosphate (13-methyl-tetradecanoyl, iso-C15) => CDP-1,2-diisopentadecanoylglycerol (13-methyl-tetradecanoyl, iso-C15) + Diphosphate | cytosol | 2.7.7.41 | ALLST_RS0105985 | -
ITDGK: isotetradecanoyl-Diacylglycerol kinase | 1,2-Diisotetradecanoyl-sn-glycerol + ATP => ADP + H+ + 1,2-diisotetradecanoyl-sn-glycerol 3-phosphate (12-methyl-tridecanoyl, iso-C14) | cytosol | 2.7.1.107 | ALLST_RS0103965 | -
DASYNI14: isotetradecanoyl-phosphatidate cytidylyltransferase | CTP + H+ + 1,2-diisotetradecanoyl-sn-glycerol 3-phosphate (12-methyl-tridecanoyl, iso-C14) => CDP-1,2-diisotetradecanoylglycerol (12-methyl-tridecanoyl, iso-C14) + Diphosphate | cytosol | 2.7.7.41 | ALLST_RS0105985 | -
LPLIPAL1E120: Lysophospholipase L1 (2-acylglycerophosphoethanolamine, n-C12:0) | 1-Acyl-sn-glycero-3-phosphoethanolamine (n-C12:0) + H2O => laurate + sn-Glycero-3-phosphoethanolamine + H+ | cytosol | 3.1.1.5 | ALLST_RS0100445 | -
GPDDA2: Glycerophosphodiester phosphodiesterase (Glycerophosphoethanolamine) | sn-Glycero-3-phosphoethanolamine + H2O => Ethanolamine + Glycerol 3-phosphate + H+ | cytosol | 3.1.4.46 | ALLST_RS0107045 | -
LPLIPAL1E140: Lysophospholipase L1 (2-acylglycerophosphoethanolamine, n-C14:0) | 1-Acyl-sn-glycero-3-phosphoethanolamine (n-C14:0) + H2O => sn-Glycero-3-phosphoethanolamine + H+ + tetradecanoate (n-C14:0) | cytosol | 3.1.1.5 | ALLST_RS0100445 | -
LPLIPAL1E141: Lysophospholipase L1 (2-acylglycerophosphoethanolamine, n-C14:1) | 1-Acyl-sn-glycero-3-phosphoethanolamine (n-C14:1) + H2O => sn-Glycero-3-phosphoethanolamine + H+ + tetradecenoate (n-C14:1) | cytosol | 3.1.1.5 | ALLST_RS0100445 | -
LPLIPAL1E160: Lysophospholipase L1 (2-acylglycerophosphoethanolamine, n-C16:0) | 1-Acyl-sn-glycero-3-phosphoethanolamine (n-C16:0) + H2O => sn-Glycero-3-phosphoethanolamine + H+ + Hexadecanoate (n-C16:0) | cytosol | 3.1.1.5 | ALLST_RS0100445 | -
LPLIPAL1E161: Lysophospholipase L1 (2-acylglycerophosphoethanolamine, n-C16:1) | 1-Acyl-sn-glycero-3-phosphoethanolamine (n-C16:1) + H2O => sn-Glycero-3-phosphoethanolamine + H+ + Hexadecenoate (n-C16:1) | cytosol | 3.1.1.5 | ALLST_RS0100445 | -
LPLIPAL1E180: Lysophospholipase L1 (2-acylglycerophosphoethanolamine, n-C18:0) | 1-Acyl-sn-glycero-3-phosphoethanolamine (n-C18:0) + H2O => sn-Glycero-3-phosphoethanolamine + H+ + octadecanoate (n-C18:0) | cytosol | 3.1.1.5 | ALLST_RS0100445 | -
LPLIPAL1E181: Lysophospholipase L1 (2-acylglycerophosphoethanolamine, n-C18:1) | 1-Acyl-sn-glycero-3-phosphoethanolamine (n-C18:1) + H2O => sn-Glycero-3-phosphoethanolamine + H+ + octadecenoate (n-C18:1) | cytosol | 3.1.1.5 | ALLST_RS0100445 | -
LPLIPAL1G120: Lysophospholipase L1 (2-acylglycerophosphoglycerol, n-C12:0) | 1-Acyl-sn-glycero-3-phosphoglycerol (n-C12:0) + H2O => laurate + Glycerophosphoglycerol + H+ | cytosol | 3.1.1.5 | ALLST_RS0100445 | -
GPDDA4: Glycerophosphodiester phosphodiesterase (Glycerophosphoglycerol) | Glycerophosphoglycerol + H2O => Glycerol 3-phosphate + Glycerol + H+ | cytosol | 3.1.4.46 | ALLST_RS0107045 | -
LPLIPAL1G140: Lysophospholipase L1 (2-acylglycerophosphoglycerol, n-C14:0) | 1-Acyl-sn-glycero-3-phosphoglycerol (n-C14:0) + H2O => Glycerophosphoglycerol + H+ + tetradecanoate (n-C14:0) | cytosol | 3.1.1.5 | ALLST_RS0100445 | -
LPLIPAL1G141: Lysophospholipase L1 (2-acylglycerophosphoglycerol, n-C14:1) | 1-Acyl-sn-glycero-3-phosphoglycerol (n-C14:1) + H2O => Glycerophosphoglycerol + H+ + tetradecenoate (n-C14:1) | cytosol | 3.1.1.5 | ALLST_RS0100445 | -
LPLIPAL1G160: Lysophospholipase L1 (2-acylglycerophosphoglycerol, n-C16:0) | 1-Acyl-sn-glycero-3-phosphoglycerol (n-C16:0) + H2O => Glycerophosphoglycerol + H+ + Hexadecanoate (n-C16:0) | cytosol | 3.1.1.5 | ALLST_RS0100445 | -
LPLIPAL1G161: Lysophospholipase L1 (2-acylglycerophosphoglycerol, n-C16:1) | 1-Acyl-sn-glycero-3-phosphoglycerol (n-C16:1) + H2O => Glycerophosphoglycerol + H+ + Hexadecenoate (n-C16:1) | cytosol | 3.1.1.5 | ALLST_RS0100445 | -
LPLIPAL1G180: Lysophospholipase L1 (2-acylglycerophosphoglycerol, n-C18:0) | 1-Acyl-sn-glycero-3-phosphoglycerol (n-C18:0) + H2O => Glycerophosphoglycerol + H+ + octadecanoate (n-C18:0) | cytosol | 3.1.1.5 | ALLST_RS0100445 | -
LPLIPAL1G181: Lysophospholipase L1 (2-acylglycerophosphoglycerol, n-C18:1) | 1-Acyl-sn-glycero-3-phosphoglycerol (n-C18:1) + H2O => Glycerophosphoglycerol + H+ + octadecenoate (n-C18:1) | cytosol | 3.1.1.5 | ALLST_RS0100445 | -
LPLIPAL2A120: Lysophospholipase L2 (2-acylglycerophosphotidate, n-C12:0) | 2-dodecanoyl-sn-glycerol 3-phosphate + H2O => laurate + Glycerol 3-phosphate + 2 H+ | cytosol | 3.1.1.5 | ALLST_RS0100445 | -
LPLIPAL2A140: Lysophospholipase L2 (2-acylglycerophosphotidate, n-C14:0) | 2-tetradecanoyl-sn-glycerol 3-phosphate + H2O => Glycerol 3-phosphate + 2 H+ + tetradecanoate (n-C14:0) | cytosol | 3.1.1.5 | ALLST_RS0100445 | -
LPLIPAL2A141: Lysophospholipase L2 (2-acylglycerophosphotidate, n-C14:1) | 2-tetradec-7-enoyl-sn-glycerol 3-phosphate + H2O => Glycerol 3-phosphate + 2 H+ + tetradecenoate (n-C14:1) | cytosol | 3.1.1.5 | ALLST_RS0100445 | -
LPLIPAL2A160: Lysophospholipase L2 (2-acylglycerophosphotidate, n-C16:0) | 2-hexadecanoyl-sn-glycerol 3-phosphate + H2O => Glycerol 3-phosphate + 2 H+ + Hexadecanoate (n-C16:0) | cytosol | 3.1.1.5 | ALLST_RS0100445 | -
LPLIPAL2A161: Lysophospholipase L2 (2-acylglycerophosphotidate, n-C16:1) | 2-hexadec-9-enoyl-sn-glycerol 3-phosphate + H2O => Glycerol 3-phosphate + 2 H+ + Hexadecenoate (n-C16:1) | cytosol | 3.1.1.5 | ALLST_RS0100445 | -
LPLIPAL2A180: Lysophospholipase L2 (2-acylglycerophosphotidate, n-C18:0) | 2-octadecanoyl-sn-glycerol 3-phosphate + H2O => Glycerol 3-phosphate + 2 H+ + octadecanoate (n-C18:0) | cytosol | 3.1.1.5 | ALLST_RS0100445 | -
LPLIPAL2A181: Lysophospholipase L2 (2-acylglycerophosphotidate, n-C18:1) | 2-octadec-11-enoyl-sn-glycerol 3-phosphate + H2O => Glycerol 3-phosphate + 2 H+ + octadecenoate (n-C18:1) | cytosol | 3.1.1.5 | ALLST_RS0100445 | -
LPLIPAL2E120: Lysophospholipase L2 (2-acylglycerophosphoethanolamine, n-C12:0) | 2-Acyl-sn-glycero-3-phosphoethanolamine (n-C12:0) + H2O => laurate + sn-Glycero-3-phosphoethanolamine + H+ | cytosol | 3.1.1.5 | ALLST_RS0100445 | -
LPLIPAL2E140: Lysophospholipase L2 (2-acylglycerophosphoethanolamine, n-C14:0) | 2-Acyl-sn-glycero-3-phosphoethanolamine (n-C14:0) + H2O => sn-Glycero-3-phosphoethanolamine + H+ + tetradecanoate (n-C14:0) | cytosol | 3.1.1.5 | ALLST_RS0100445 | -
LPLIPAL2E141: Lysophospholipase L2 (2-acylglycerophosphoethanolamine, n-C14:1) | 2-Acyl-sn-glycero-3-phosphoethanolamine (n-C14:1) + H2O => sn-Glycero-3-phosphoethanolamine + H+ + tetradecenoate (n-C14:1) | cytosol | 3.1.1.5 | ALLST_RS0100445 | -
LPLIPAL2E160: Lysophospholipase L2 (2-acylglycerophosphoethanolamine, n-C16:0) | 2-Acyl-sn-glycero-3-phosphoethanolamine (n-C16:0) + H2O => sn-Glycero-3-phosphoethanolamine + H+ + Hexadecanoate (n-C16:0) | cytosol | 3.1.1.5 | ALLST_RS0100445 | -
LPLIPAL2E161: Lysophospholipase L2 (2-acylglycerophosphoethanolamine, n-C16:1) | 2-Acyl-sn-glycero-3-phosphoethanolamine (n-C16:1) + H2O => sn-Glycero-3-phosphoethanolamine + H+ + Hexadecenoate (n-C16:1) | cytosol | 3.1.1.5 | ALLST_RS0100445 | -
LPLIPAL2E180: Lysophospholipase L2 (2-acylglycerophosphoethanolamine, n-C18:0) | 2-Acyl-sn-glycero-3-phosphoethanolamine (n-C18:0) + H2O => sn-Glycero-3-phosphoethanolamine + H+ + octadecanoate (n-C18:0) | cytosol | 3.1.1.5 | ALLST_RS0100445 | -
LPLIPAL2E181: Lysophospholipase L2 (2-acylglycerophosphoethanolamine, n-C18:1) | 2-Acyl-sn-glycero-3-phosphoethanolamine (n-C18:1) + H2O => sn-Glycero-3-phosphoethanolamine + H+ + octadecenoate (n-C18:1) | cytosol | 3.1.1.5 | ALLST_RS0100445 | -
LPLIPAL2G120: Lysophospholipase L2 (2-acylglycerophosphoglycerol, n-C12:0) | 2-Acyl-sn-glycero-3-phosphoglycerol (n-C12:0) + H2O => laurate + Glycerophosphoglycerol + H+ | cytosol | 3.1.1.5 | ALLST_RS0100445 | -
LPLIPAL2G140: Lysophospholipase L2 (2-acylglycerophosphoglycerol, n-C14:0) | 2-Acyl-sn-glycero-3-phosphoglycerol (n-C14:0) + H2O => Glycerophosphoglycerol + H+ + tetradecanoate (n-C14:0) | cytosol | 3.1.1.5 | ALLST_RS0100445 | -
LPLIPAL2G141: Lysophospholipase L2 (2-acylglycerophosphoglycerol, n-C14:1) | 2-Acyl-sn-glycero-3-phosphoglycerol (n-C14:1) + H2O => Glycerophosphoglycerol + H+ + tetradecenoate (n-C14:1) | cytosol | 3.1.1.5 | ALLST_RS0100445 | -
LPLIPAL2G160: Lysophospholipase L2 (2-acylglycerophosphoglycerol, n-C16:0) | 2-Acyl-sn-glycero-3-phosphoglycerol (n-C16:0) + H2O => Glycerophosphoglycerol + H+ + Hexadecanoate (n-C16:0) | cytosol | 3.1.1.5 | ALLST_RS0100445 | -
LPLIPAL2G161: Lysophospholipase L2 (2-acylglycerophosphoglycerol, n-C16:1) | 2-Acyl-sn-glycero-3-phosphoglycerol (n-C16:1) + H2O => Glycerophosphoglycerol + H+ + Hexadecenoate (n-C16:1) | cytosol | 3.1.1.5 | ALLST_RS0100445 | -
LPLIPAL2G180: Lysophospholipase L2 (2-acylglycerophosphoglycerol, n-C18:0) | 2-Acyl-sn-glycero-3-phosphoglycerol (n-C18:0) + H2O => Glycerophosphoglycerol + H+ + octadecanoate (n-C18:0) | cytosol | 3.1.1.5 | ALLST_RS0100445 | -
LPLIPAL2G181: Lysophospholipase L2 (2-acylglycerophosphoglycerol, n-C18:1) | 2-Acyl-sn-glycero-3-phosphoglycerol (n-C18:1) + H2O => Glycerophosphoglycerol + H+ + octadecenoate (n-C18:1) | cytosol | 3.1.1.5 | ALLST_RS0100445 | -
MALACPS: Malonyl-ACP synthase | Acetoacetyl-ACP + CO2 + CoA => Acetyl-CoA + H+ + Malonyl-[acyl-carrier protein] | cytosol | - | - | -

Genes: cls, ALLST_RS0103965, ALLST_RS0105985, plsY, ALLST_RS0104430, glpK, ALLST_RS0108255, ALLST_RS0107045, ALLST_RS0100445, pgsA